Organism: Aeromonas diversa CDC 2478-85. Proteins placed by automatic annotation (unreviewed entries).

Sub-pathway: 5-phospho-alpha-D-ribose 1-diphosphate from D-ribose 5-phosphate (route I)
Step 1 of 1: ribose-phosphate diphosphokinase (EC 2.7.6.1). Genes: prs (G114_08522, N9U1U7)
  D-ribose 5-phosphate + ATP = 5-phospho-alpha-D-ribose 1-diphosphate + AMP + H(+) [RHEA:15609]

Not placed at a step:
Member: phosphopentomutase (EC 5.4.2.7). Genes: deoB (G114_00920, N9VFC0)
  alpha-D-ribose 1-phosphate = D-ribose 5-phosphate [RHEA:18793]
  2-deoxy-alpha-D-ribose 1-phosphate = 2-deoxy-D-ribose 5-phosphate [RHEA:27658]

Pathway: 5-phospho-alpha-D-ribose 1-diphosphate biosynthesis (metabolic intermediate biosynthesis) in Aeromonas diversa CDC 2478-85.
